EMBL GEMs Shewanella loihica PV 4: Aromatic Acid Breakdown
Organism: Shewanella loihica PV 4
3 reactions and 4 genes.
The model file names no subsystems; reactions are grouped by the subsystem or pathway that their identifiers have in BiGG, VMH, KEGG or MetaCyc, so a group may be only a fragment of its pathway.

1. HPA permease (3HOXPACt2pp)
   H+ [periplasm] + 3 Hydroxyphenylacetic acid [periplasm] => H+ [cytosol] + 3 Hydroxyphenylacetic acid [cytosol]
   Genes: WP_011865972.1

2. HPA monooxygenase (3HPAOX), EC 1.14.14.9
   H+ + NADH + O2 + 3 Hydroxyphenylacetic acid => H2O + NAD+ + 3-4-Dihydroxyphenylacetate  (cytosol)

3. Phenylacetic acid transport via outer membrane porin (PACt1)
   Phenylacetic acid [extracellular space] <=> Phenylacetic acid [periplasm]
   Genes: WP_011865227.1 or WP_011866080.1 or WP_011866278.1

Genes: WP_011865972.1, WP_011865227.1, WP_011866080.1, WP_011866278.1